One subsystem of Gut microbiome atlas model msp_0257, a genome-scale metabolic model of unclassified Prevotella (metagenomic species pangenome msp_0257): 10 reactions.
The model file names no subsystems; reactions are grouped by the subsystem or pathway that their identifiers have in BiGG, VMH, KEGG or MetaCyc, so a group may be only a fragment of its pathway.

- NADH + H+ + D-Glyceraldehyde => NAD + Glycerol in the cytosol. Glycerol:NAD+ oxidoreductase (EC 1.1.1.1, 1.1.1.2, 1.1.1.21, 1.1.1.72), no gene assigned.
- NADPH + H+ + D-Glyceraldehyde => NADP + Glycerol in the cytosol. Glycerol:NADP+ oxidoreductase (EC 1.1.1.1, 1.1.1.2, 1.1.1.21, 1.1.1.72), no gene assigned.
- Glycerol-3-phosphate + Acyl-CoA => CoA + 1-Acyl-sn-glycerol 3-phosphate in the cytosol. acyl-CoA:sn-glycerol-3-phosphate 1-O-acyltransferase (EC 2.3.1.15), no gene assigned.
- 1-Acyl-sn-glycerol 3-phosphate + Acyl-CoA => CoA + 1,2-diacyl-sn-glycerol 3-phosphate in the cytosol. 1-acylglycerol-3-phosphate O-acyltransferase (EC 2.3.1.51), no gene assigned.
- H2O + 1,2-diacyl-sn-glycerol 3-phosphate => Phosphate + H+ + 1,2-Diacyl-sn-glycerol in the cytosol. 1,2-Diacyl-sn-glycerol 3-phosphate phosphohydrolase (EC 3.1.3.4), no gene assigned.
- ATP + 1,2-Diacyl-sn-glycerol => ADP + 1,2-diacyl-sn-glycerol 3-phosphate in the cytosol. ATP:1,2-diacylglycerol 3-phosphotransferase (EC 2.7.1.107), no gene assigned.
- H2O + 1,2-Diacyl-sn-glycerol => Carboxylic acid + H+ + Glyceride in the cytosol. 1,2-Diacyl-sn-glycerol acylhydrolase (EC 3.1.1.3, 3.1.1.79), no gene assigned.
- H2O + Glyceride => Carboxylic acid + H+ + Glycerol in the cytosol. Glycerol-ester acylhydrolase (EC 3.1.1.23, 3.1.1.79), no gene assigned.
- Phosphatidylglycerol + Diglucosyl-diacylglycerol <=> 1,2-Diacyl-sn-glycerol + Glycerophosphoglycoglycerolipid in the cytosol. Phosphatidylglycerol:membrane-derived-oligosaccharide-D-glucose (EC 2.7.8.20), no gene assigned.
- H2O + DGDG => Galactose + MGDG in the cytosol. Digalactosyl-diacylglycerol galactohydrolase (EC 3.2.1.22), no gene assigned.

Subsystem: Glycerolipid metabolism